Galactose metabolism - Paenibacillus odorifer
KEGG pathway pod00052
Organism: Paenibacillus odorifer (Prokaryotes > Bacteria > Bacilli > Paenibacillus)
The steps and any description are KEGG's general ones. This genome's genes are matched to them by orthology.
Class: Metabolism > Carbohydrate metabolism

## Galactose degradation, Leloir pathway, galactose => alpha-D-glucose-1P (module M00632, complete in this genome)
(1) D-Galactose <=> alpha-D-Galactose (R10619, EC 5.1.3.3). Catalysed by aldose 1-epimerase: PODO_12520, PODO_25865.
(2) alpha-D-Galactose => alpha-D-Galactose 1-phosphate. ATP + alpha-D-Galactose <=> ADP + alpha-D-Galactose 1-phosphate (R01092, EC 2.7.1.6). Catalysed by galactokinase: PODO_08180.
(3) alpha-D-Galactose 1-phosphate + UDP-glucose <=> UDP-alpha-D-galactose + D-Glucose 1-phosphate. UDP-glucose + alpha-D-Galactose 1-phosphate <=> D-Glucose 1-phosphate + UDP-alpha-D-galactose (R00955, EC 2.7.7.12). Catalysed by UDPglucose--hexose-1-phosphate uridylyltransferase: PODO_08190.
(4) UDP-alpha-D-galactose <=> UDP-glucose. UDP-glucose <=> UDP-alpha-D-galactose (R00291, EC 5.1.3.2). Catalysed by UDP-glucose 4-epimerase: PODO_08185, PODO_28105, PODO_17660.

## Further reactions
D-Tagatose 6-phosphate <=> D-Tagatose 1,6-bisphosphate. D-Tagatose 6-phosphate + ATP <=> D-Tagatose 1,6-bisphosphate + ADP (R03236, EC 2.7.1.11). Catalysed by 6-phosphofructokinase 1: PODO_10260.
D-Tagatose 6-phosphate <=> D-Tagatose 1,6-bisphosphate. CTP + D-Tagatose 6-phosphate <=> CDP + D-Tagatose 1,6-bisphosphate (R03237, EC 2.7.1.11). Catalysed by 6-phosphofructokinase 1: PODO_10260.
D-Tagatose 6-phosphate <=> D-Tagatose 1,6-bisphosphate. UTP + D-Tagatose 6-phosphate <=> UDP + D-Tagatose 1,6-bisphosphate (R03238, EC 2.7.1.11). Catalysed by 6-phosphofructokinase 1: PODO_10260.
D-Tagatose 6-phosphate <=> D-Tagatose 1,6-bisphosphate. ITP + D-Tagatose 6-phosphate <=> IDP + D-Tagatose 1,6-bisphosphate (R03239, EC 2.7.1.11). Catalysed by 6-phosphofructokinase 1: PODO_10260.
Lactose => alpha-D-Glucose + D-Galactose. Lactose + H2O <=> alpha-D-Glucose + D-Galactose (R01678, EC 3.2.1.23). Catalysed by beta-galactosidase: PODO_14695, PODO_10950, PODO_06740, PODO_07720.
alpha-D-Glucose <=> alpha-D-Glucose 6-phosphate. ATP + alpha-D-Glucose <=> ADP + alpha-D-Glucose 6-phosphate (R01786, EC 2.7.1.2). Catalysed by glucokinase: PODO_13005, PODO_13710, PODO_00865, PODO_19830.
Galactan => D-Galactose. Galactan + H2O <=> D-Galactose + Galactan (R01105, EC 3.2.1.23). Catalysed by beta-galactosidase: PODO_14695, PODO_10950, PODO_06740, PODO_07720; beta-galactosidase: PODO_04360, PODO_04370, PODO_27230, PODO_07830, PODO_17945, PODO_17540.
alpha-D-Galactosyl-(1->3)-1D-myo-inositol <=> D-Galactose + myo-Inositol. alpha-D-Galactosyl-(1->3)-1D-myo-inositol + H2O <=> myo-Inositol + D-Galactose (R01194, EC 3.2.1.22). Catalysed by alpha-galactosidase: PODO_16050; alpha-galactosidase: PODO_22580, PODO_07665, PODO_04255, PODO_22510, PODO_09090.
Raffinose => Sucrose. Raffinose + H2O <=> D-Galactose + Sucrose (R01103, EC 3.2.1.22). Catalysed by alpha-galactosidase: PODO_16050; alpha-galactosidase: PODO_22580, PODO_07665, PODO_04255, PODO_22510, PODO_09090.
Sucrose => D-Glucose + D-Fructose. Sucrose + H2O <=> D-Fructose + D-Glucose (R00801, EC 3.2.1.10). Catalysed by oligo-1,6-glucosidase: PODO_05270, PODO_24985, PODO_08680.
Melibiose => D-Galactose + D-Glucose. Melibiose + H2O <=> D-Galactose + D-Glucose (R01101, EC 3.2.1.22). Catalysed by alpha-galactosidase: PODO_16050; alpha-galactosidase: PODO_22580, PODO_07665, PODO_04255, PODO_22510, PODO_09090.
Stachyose => D-Galactose + Raffinose. Stachyose + H2O <=> Raffinose + D-Galactose (R03634, EC 3.2.1.22). Catalysed by alpha-galactosidase: PODO_16050; alpha-galactosidase: PODO_22580, PODO_07665, PODO_04255, PODO_22510, PODO_09090.
D-Gal alpha 1->6D-Gal alpha 1->6D-Glucose => Melibiose + D-Galactose. D-Gal alpha 1->6D-Gal alpha 1->6D-Glucose + H2O <=> D-Galactose + Melibiose (R05549, EC 3.2.1.22). Catalysed by alpha-galactosidase: PODO_16050; alpha-galactosidase: PODO_22580, PODO_07665, PODO_04255, PODO_22510, PODO_09090.
D-Glucose 1-phosphate <=> UDP-glucose. UTP + D-Glucose 1-phosphate <=> Diphosphate + UDP-glucose (R00289, EC 2.7.7.9). Catalysed by UTP--glucose-1-phosphate uridylyltransferase: PODO_02915, PODO_28140, PODO_04685.
D-Glucose 1-phosphate <=> alpha-D-Glucose 6-phosphate (R00959, EC 5.4.2.2). Catalysed by phosphoglucomutase: PODO_28670.
3-beta-D-Galactosyl-sn-glycerol <=> Glycerol + D-Galactose. 3-beta-D-Galactosyl-sn-glycerol + H2O <=> D-Galactose + Glycerol (R01104, EC 3.2.1.22). Catalysed by alpha-galactosidase: PODO_16050; alpha-galactosidase: PODO_22580, PODO_07665, PODO_04255, PODO_22510, PODO_09090.
Epimelibiose <=> D-Mannose + D-Galactose. Epimelibiose + H2O <=> D-Mannose + D-Galactose (R01329, EC 3.2.1.22). Catalysed by alpha-galactosidase: PODO_16050; alpha-galactosidase: PODO_22580, PODO_07665, PODO_04255, PODO_22510, PODO_09090.
Melibiitol <=> D-Sorbitol + D-Galactose. Melibiitol + H2O <=> D-Sorbitol + D-Galactose (R02926, EC 3.2.1.22). Catalysed by alpha-galactosidase: PODO_16050; alpha-galactosidase: PODO_22580, PODO_07665, PODO_04255, PODO_22510, PODO_09090.

## Compounds on the reference map, across all species
UDP-glucose; D-Glucose; UDP-alpha-D-galactose; D-Fructose 6-phosphate; Sucrose; D-Fructose; D-Glucose 1-phosphate; Glycerone phosphate; Glycerol; D-Glyceraldehyde 3-phosphate; D-Galactose; myo-Inositol; D-Mannose; Lactose; alpha-D-Glucose; alpha-D-Galactose 1-phosphate; Raffinose; D-Glyceraldehyde; alpha-D-Glucose 6-phosphate; D-Sorbitol; D-Tagatose; D-Galactonate; alpha-D-Galactose; D-Tagatose 6-phosphate; D-Galactose 6-phosphate; N-Acetyl-D-galactosamine; 2-Dehydro-3-deoxy-D-galactonate; alpha-D-Galactosyl-(1->3)-1D-myo-inositol; 2-Dehydro-3-deoxy-6-phospho-D-galactonate; Stachyose; Galactitol; D-Galactosamine; D-Galactono-1,5-lactone; D-Galactono-1,4-lactone; UDP-alpha-D-galactofuranose; D-Tagatose 1,6-bisphosphate; Lactose 6'-phosphate; Melibiitol; Epimelibiose; 3-beta-D-Galactosyl-sn-glycerol; Melibiose; D-Gal alpha 1->6D-Gal alpha 1->6D-Glucose; Galactan; Galactitol 1-phosphate; N-Acetyl-D-galactosamine 6-phosphate; D-Galactosamine 6-phosphate

## Modules complete in this genome
Galactose degradation, Leloir pathway, galactose => alpha-D-glucose-1P (M00632)
UDP-Gal biosynthesis, Gal => UDP-Gal (M00554)

## Related pathways
Glycolysis / Gluconeogenesis; Pentose phosphate pathway; Pentose and glucuronate interconversions; Fructose and mannose metabolism; Amino sugar and nucleotide sugar metabolism
